# Lipid metabolism > sphingolipid biosynthesis

Organism: Dioscorea dumetorum
Source: MapMan bin assignment (PLAZA 5.0)

Lipid metabolism > sphingolipid biosynthesis > serine C-palmitoyltransferase complex (9):
- DDU002G0518
- DDU049G0034
- DDU102G0309
- DDU606G0006
- DDU806G0011
- DDU897G0005
- DDU900G0016
- DDU914G0016
- DDU917G0009

Lipid metabolism > sphingolipid biosynthesis > delta-8 sphingolipid desaturase (SLD) (5):
- DDU231G0020
- DDU314G0446
- DDU345G0015
- DDU613G0655
- DDU688G0020

Lipid metabolism > sphingolipid biosynthesis > sphingolipid fatty acid 2-hydroxylase (FAH) (5):
- DDU220G0005
- DDU565G0098
- DDU675G0005
- DDU692G0002
- DDU693G0270

Lipid metabolism > sphingolipid biosynthesis > ceramide glucosyltransferase (GCS) (3):
DDU469G0420, DDU695G0032, DDU879G0497

Lipid metabolism > sphingolipid biosynthesis > ceramide kinase (3):
DDU102G0083 DDU102G0282 DDU206G0011

Lipid metabolism > sphingolipid biosynthesis > glycosylinositol phosphorylceramide (GIPC) biosynthesis (6):
- DDU171G0008
- DDU602G0058
- DDU637G0122
- DDU687G0004
- DDU693G0600
- DDU743G0081

Lipid metabolism > sphingolipid biosynthesis > serine C-palmitoyltransferase regulator (ORM) (2):
- DDU102G0260
- DDU613G0456

Lipid metabolism > sphingolipid biosynthesis > ketosphinganine reductase (TSC10) (1):
- DDU612G0082

Lipid metabolism > sphingolipid biosynthesis > sphingobase hydroxylase (SBH) (12):
DDU002G0619 DDU033G0014 DDU033G0028 DDU049G0210 DDU049G0250 DDU049G0328 DDU258G0048 DDU274G0004 DDU321G0010 DDU550G0001 DDU550G0475 DDU550G0803

Lipid metabolism > sphingolipid biosynthesis > delta-4 sphingolipid desaturase (DSD) (2):
DDU002G0029, DDU316G0006

Lipid metabolism > sphingolipid biosynthesis > ceramide synthase (LOH) (4):
DDU743G0119 DDU905G0006 DDU433G0004 DDU775G0218

Lipid metabolism > sphingolipid biosynthesis > sphingosine transfer protein (2):
DDU274G0593 DDU565G0201

Lipid metabolism > sphingolipid biosynthesis > sphingoid long-chain base kinase (2):
DDU556G0931, DDU792G0023

Lipid metabolism > sphingolipid biosynthesis > sphingoid long-chain base phosphate phosphatase (1):
DDU274G0668

Identifier: 5.4
Parent bin: Lipid metabolism
Child terms with annotated genes: Lipid metabolism > sphingolipid biosynthesis > serine C-palmitoyltransferase complex (9); Lipid metabolism > sphingolipid biosynthesis > delta-8 sphingolipid desaturase (SLD) (5); Lipid metabolism > sphingolipid biosynthesis > sphingolipid fatty acid 2-hydroxylase (FAH) (5); Lipid metabolism > sphingolipid biosynthesis > ceramide glucosyltransferase (GCS) (3); Lipid metabolism > sphingolipid biosynthesis > ceramide kinase (3); Lipid metabolism > sphingolipid biosynthesis > glycosylinositol phosphorylceramide (GIPC) biosynthesis (6); Lipid metabolism > sphingolipid biosynthesis > serine C-palmitoyltransferase regulator (ORM) (2); Lipid metabolism > sphingolipid biosynthesis > ketosphinganine reductase (TSC10) (1); Lipid metabolism > sphingolipid biosynthesis > sphingobase hydroxylase (SBH) (12); Lipid metabolism > sphingolipid biosynthesis > delta-4 sphingolipid desaturase (DSD) (2); Lipid metabolism > sphingolipid biosynthesis > ceramide synthase (LOH) (4); Lipid metabolism > sphingolipid biosynthesis > sphingosine transfer protein (2); Lipid metabolism > sphingolipid biosynthesis > sphingoid long-chain base kinase (2); Lipid metabolism > sphingolipid biosynthesis > sphingoid long-chain base phosphate phosphatase (1)
